Organism: Tarenaya hassleriana
Source: PlantRegMap
Method: promoter motif matches that lie in conserved elements or pass the FunTFBS conservation filter

Targets with a functional binding site (FunTFBS) (42):
LOC104806200, LOC104827323, LOC104799661, LOC104814512, LOC104822478, LOC104813226, LOC104811955, LOC104805222, LOC104806550, LOC104809030, LOC104812666, LOC104809899, LOC104824893, LOC104802569, LOC104808280, LOC104816284, LOC104815976, LOC104800004, LOC104798807, LOC104806718, LOC104819040, LOC104812999, LOC104821582, LOC104823179, LOC104824049,
LOC104823180, LOC104808712, LOC104819322, LOC104808906, LOC104805192, TRNAY-GUA, LOC104808720, LOC104820153, LOC104809563, LOC104805626, LOC104805782, LOC104803748, LOC104821988, LOC104813761, LOC104814369, LOC104813094, LOC104813087

Targets with a motif in a conserved element (130):
TRNAR-ACG, LOC104822334, LOC104812519, LOC104811917, LOC104813085, LOC104818370, LOC104807474, LOC104799276, LOC104818695, LOC104817362, LOC104810505, LOC104815739, LOC104811683, LOC104802168, LOC104816306, LOC104824450, LOC104824236, LOC104822397, LOC104812083, LOC104800503, LOC104823222, LOC104824686, LOC104809608, LOC104806682, LOC104817177,
LOC104816844, LOC104810315, LOC104801786, LOC104801056, LOC104810099, LOC104799156, LOC104818156, LOC104818478, LOC104824051, LOC104810340, LOC104811859, LOC104817717, LOC104807029, LOC104815841, LOC104802947, LOC104801254, LOC104813107, LOC104801209, LOC104803417, LOC104808685, LOC104801014, LOC104813448, LOC104818454, LOC104822523, LOC104810987,
LOC104811216, LOC104803972, LOC104822911, LOC104826990, LOC104826918, LOC104821623, LOC104802138, LOC104816803, LOC104801784, LOC104813272, LOC104805140, LOC104800717, LOC104824688, LOC104806316, LOC104815440, LOC104813202, LOC104814205, LOC104811685, LOC104810939, LOC104825939, LOC104818460, LOC104820373, LOC104821319, LOC104814943, LOC104819254,
LOC104813353, LOC104798724, LOC104812042, LOC104817195, LOC104812365, LOC104816623, LOC104800874, LOC104815820, LOC104800590, LOC104799611, LOC104804823, TRNAF-GAA, LOC104818000, LOC104815037, LOC104801766, LOC104812993, LOC104802971, LOC104812176, LOC104814095, LOC104801192, LOC104804049, LOC104816349, LOC104821660, TRNAK-UUU, LOC104824280,
LOC104813458, LOC104813457, LOC104821230, LOC104801055, LOC104809020, LOC104822721, LOC104817566, LOC104819400, LOC104815076, LOC104800784, LOC104814039, LOC104814519, LOC104815643, LOC104798893, LOC104815610, LOC104810692, LOC104807863, LOC104820298, TRNAE-CUC, LOC104810882, LOC104808758, LOC104813117, LOC104811719, LOC104799764, LOC104808804,
LOC104801312, LOC104822076, LOC104809481, LOC104805640, LOC104799274

Regulon: LOC104814369 targets
Product: heat stress transcription factor B-2b
